Pathway: C5-Branched dibasic acid metabolism - Verrucosispora sp. NA02020
KEGG pathway ver00660
Organism: Verrucosispora sp. NA02020 (Prokaryotes > Bacteria > Actinomycetota > Micromonospora)
Genes are placed on KEGG's reference pathway by orthology. The organism may not use every step.
Class: Metabolism > Carbohydrate metabolism

Isoleucine biosynthesis, pyruvate => 2-oxobutanoate (module M00535, partly present)
1) Pyruvate => (R)-2-Methylmalate. Reaction R07399. No gene is listed for this step.
2) (R)-2-Methylmalate <=> 2-Methylmaleate. (R)-2-Methylmalate <=> 2-Methylmaleate + H2O (R03896, EC 4.2.1.35). Catalysed by 3-isopropylmalate/(R)-2-methylmalate dehydratase large subunit: leuC (HUT12_07655); 3-isopropylmalate/(R)-2-methylmalate dehydratase small subunit: leuD (HUT12_07660).
3) 2-Methylmaleate <=> D-erythro-3-Methylmalate. 2-Methylmaleate + H2O <=> D-erythro-3-Methylmalate (R03898, EC 4.2.1.35). Catalysed by 3-isopropylmalate/(R)-2-methylmalate dehydratase large subunit: leuC; 3-isopropylmalate/(R)-2-methylmalate dehydratase small subunit: leuD.
4) D-erythro-3-Methylmalate <=> 2-Oxobutanoate. 2-Oxobutanoate + CO2 + NADH + H+ <=> D-erythro-3-Methylmalate + NAD+ (R00994, EC 1.1.1.85). Catalysed by 3-isopropylmalate dehydrogenase: HUT12_07555.

Further reactions
  Pyruvate => (S)-2-Acetolactate. (S)-2-Acetolactate + CO2 <=> 2 Pyruvate (R00226, EC 2.2.1.6). Catalysed by acetolactate synthase I/II/III large subunit: HUT12_07525, HUT12_12815, HUT12_13615, HUT12_18145; acetolactate synthase I/III small subunit: ilvN (HUT12_07530).
  Itaconate <=> Itaconyl-CoA. ATP + Itaconate + CoA <=> ADP + Orthophosphate + Itaconyl-CoA (R02404, EC 6.2.1.5). Catalysed by succinyl-CoA synthetase alpha subunit: sucD (HUT12_27820); succinyl-CoA synthetase beta subunit: sucC (HUT12_27825).
  (3S)-Citramalyl-CoA <=> Itaconyl-CoA. (3S)-Citramalyl-CoA <=> Itaconyl-CoA + H2O (R02491, EC 4.2.1.56). Catalysed by itaconyl-CoA hydratase: HUT12_06145.
